G1 phase

Organism: Citrus clementina
Source: Plant Reactome R-CCL-9640760

Inferred computationally, by protein orthology, from the curated rice pathway; names of forms and residue numbers follow that pathway's proteins.

Parent pathway: Mitosis

Steps (the source gives no order; links and order are inferred where one step's product is used by another):

Reaction 1: Activation of CDK-activating kinase
Inputs: LOC18053680 + LOC18041360
Outputs: CAK:CycH-1
Takes place in: nucleoplasm
Where:
  CAK:CycH-1 = complex of LOC18053680, LOC18041360
Leads to: step 3

Reaction 2: Formation of partially active CDKA:CycD complex
Inputs: LOC18038689 + CycD
Outputs: CDKA:CycD
Takes place in: nucleoplasm
Where:
  CycD = any of LOC18045705, Homologues of CycD3-2, Homologues of CycD4-1
  Homologues of CycD3-2 = any of LOC18040694, LOC18035753, LOC18034456
  Homologues of CycD4-1 = any of LOC18042256, LOC18037312
  CDKA:CycD = complex of LOC18038689, CycD
Leads to: step 3, step 4

Reaction 3: Formation of active Phospho-CDKA:CycD complex
Inputs: CDKA:CycD + ATP
Outputs: Phospho-CDKA:CycD + ADP
Takes place in: nucleoplasm
Catalysed by: CAK:CycH-1, cyclin-dependent protein serine/threonine kinase activity (EC 2.7.11.22)
Where:
  Phospho-CDKA:CycD = complex of CycD, phospho-CICLE_v10012320mg (LOC18038689)
  phospho-CICLE_v10012320mg (LOC18038689): with phosphorylated residue

Reaction 4: Inactivation of CDKA:CycD complex by binding of CDK inhibitors
Inputs: LOC18048178 + CDKA:CycD
Outputs: CDKA:CycD:KRP
Takes place in: nucleoplasm
Where:
  CDKA:CycD:KRP = complex of LOC18048178, CDKA:CycD

Genes (10): LOC18034456, LOC18035753, LOC18037312, LOC18038689, LOC18040694, LOC18041360, LOC18042256, LOC18045705, LOC18048178, LOC18053680